A KEGG organism pathway
Organism: Salipiger profundus (Prokaryotes > Bacteria > Alphaproteobacteria > Salipiger)
Genes are placed on KEGG's reference pathway by orthology. The organism may not use every step.

## Reaction sequence 1
(1) D-Glucose 1-phosphate => dTDP-glucose. dTTP + D-Glucose 1-phosphate <=> Diphosphate + dTDP-glucose (R02328, EC 2.7.7.24). Catalysed by glucose-1-phosphate thymidylyltransferase: Ga0080559_TMP5243.
(2) dTDP-glucose => dTDP-4-oxo-6-deoxy-D-glucose. dTDP-glucose <=> dTDP-4-oxo-6-deoxy-D-glucose + H2O (R06513, EC 4.2.1.46). Catalysed by dTDP-glucose 4,6-dehydratase: Ga0080559_TMP5261.
(3) dTDP-4-oxo-6-deoxy-D-glucose <=> dTDP-4-dehydro-beta-L-rhamnose (R06514, EC 5.1.3.13). Catalysed by dTDP-4-dehydrorhamnose 3,5-epimerase: Ga0080559_TMP5262.
(4) dTDP-4-dehydro-beta-L-rhamnose => dTDP-L-rhamnose. dTDP-L-rhamnose + NADP+ <=> dTDP-4-dehydro-beta-L-rhamnose + NADPH + H+ (R02777, EC 1.1.1.133). Catalysed by dTDP-4-dehydrorhamnose reductase: Ga0080559_TMP3847.

## Further reactions
  D-Glucose 1-phosphate <=> D-Glucose 6-phosphate (R08639, EC 5.4.2.2). Catalysed by phosphoglucomutase: Ga0080559_TMP3991.
  1D-myo-Inositol 3-phosphate => myo-Inositol. 1D-myo-Inositol 3-phosphate + H2O <=> myo-Inositol + Orthophosphate (R01187, EC 3.1.3.25). Catalysed by myo-inositol-1(or 4)-monophosphatase: Ga0080559_TMP661, Ga0080559_TMP949.
  myo-Inositol => 2,4,6/3,5-Pentahydroxycyclohexanone. myo-Inositol + NAD+ <=> 2,4,6/3,5-Pentahydroxycyclohexanone + NADH + H+ (R01183, EC 1.1.1.18). Catalysed by myo-inositol 2-dehydrogenase / D-chiro-inositol 1-dehydrogenase: Ga0080559_TMP2187.
  D-Glucose => D-Glucose 6-phosphate. ATP + D-Glucose <=> ADP + D-Glucose 6-phosphate (R00299, EC 2.7.1.2). Catalysed by glucokinase: Ga0080559_TMP3998.

The pathway described above: Streptomycin biosynthesis - Salipiger profundus
KEGG pathway tpro00521
Class: Metabolism > Biosynthesis of other secondary metabolites

## Modules complete in this genome
  dTDP-L-Rha biosynthesis, Glc-1P => dTDP-L-Rha (M00793)
